# Fatty acid degradation - Candidatus Parvibacillus calidus
KEGG pathway pcau00071
Organism: Candidatus Parvibacillus calidus (Prokaryotes > Bacteria > Bacteroidota > Parvibacillus)
Genes are placed on KEGG's reference pathway by orthology. The organism may not use every step.
Only part of this genome's gene assignments is listed here.
Class: Metabolism > Lipid metabolism

Reactions
- 3-Oxopalmitoyl-CoA <=> Tetradecanoyl-CoA + Acetyl-CoA. Tetradecanoyl-CoA + Acetyl-CoA <=> CoA + 3-Oxopalmitoyl-CoA (R03991, EC 2.3.1.16). Catalysed by acetyl-CoA acyltransferase: HWD63_10950.
- 3-Oxotetradecanoyl-CoA <=> Lauroyl-CoA + Acetyl-CoA. Lauroyl-CoA + Acetyl-CoA <=> CoA + 3-Oxotetradecanoyl-CoA (R03858, EC 2.3.1.16). Catalysed by acetyl-CoA acyltransferase: HWD63_10950.
- 3-Oxododecanoyl-CoA <=> Decanoyl-CoA + Acetyl-CoA. Decanoyl-CoA + Acetyl-CoA <=> CoA + 3-Oxododecanoyl-CoA (R04742, EC 2.3.1.16). Catalysed by acetyl-CoA acyltransferase: HWD63_10950.
- 3-Oxodecanoyl-CoA <=> Octanoyl-CoA + Acetyl-CoA. Octanoyl-CoA + Acetyl-CoA <=> CoA + 3-Oxodecanoyl-CoA (R03778, EC 2.3.1.16). Catalysed by acetyl-CoA acyltransferase: HWD63_10950.
- 3-Oxooctanoyl-CoA <=> Hexanoyl-CoA + Acetyl-CoA. Hexanoyl-CoA + Acetyl-CoA <=> CoA + 3-Oxooctanoyl-CoA (R04747, EC 2.3.1.16). Catalysed by acetyl-CoA acyltransferase: HWD63_10950.
- 3-Oxohexanoyl-CoA <=> Butanoyl-CoA + Acetyl-CoA. Acetyl-CoA + Butanoyl-CoA <=> CoA + 3-Oxohexanoyl-CoA (R01177, EC 2.3.1.16, 2.3.1.9). Catalysed by acetyl-CoA C-acetyltransferase: HWD63_07460; acetyl-CoA acyltransferase: HWD63_10950.
- Acetoacetyl-CoA <=> Acetyl-CoA. 2 Acetyl-CoA <=> CoA + Acetoacetyl-CoA (R00238, EC 2.3.1.16, 2.3.1.9). Catalysed by acetyl-CoA C-acetyltransferase: HWD63_07460; acetyl-CoA acyltransferase: HWD63_10950.
- Primary alcohol <=> Aldehyde. Primary alcohol + NAD+ <=> Aldehyde + NADH + H+ (R00623, EC 1.1.1.1). Catalysed by alcohol dehydrogenase, propanol-preferring: HWD63_00310.
